FMN biosynthesis in Neolentinus lepideus HHB14362 ss-1

Class: Cofactor biosynthesis. Proteins placed by automatic annotation (unreviewed entries).

Other members. Genes: NEOLEDRAFT_1061795 (A0A165TP75)
